Geraniol degradation in Williamsia sp. Leaf354
Subsystem of Williamsia_sp__Leaf354_SEED_model (roschlec/phdproject), a genome-scale metabolic model of Williamsia sp. Leaf354. It holds 4 reactions and 6 genes.
The model file names no subsystems; reactions are grouped by the subsystem or pathway that their identifiers have in BiGG, VMH, KEGG or MetaCyc, so a group may be only a fragment of its pathway.

1. rxn07875 (rxn07875_c0), EC 1.2.1.-, 1.2.1.86
   H2O + NAD + Geranial ⇌ NADH + 2 H+ + Geranic acid  (cytosol_0)
   Genes: fig|1736349.4.peg.669

2. rxn07876 (rxn07876_c0), EC 1.2.1.-
   H2O + NAD + (R)-(+)-Citronellal ⇌ NADH + 2 H+ + Citronellate  (cytosol_0)
   Genes: fig|1736349.4.peg.669

3. rxn07885 (rxn07885_c0), EC 1.2.1.-
   H2O + NAD + (S)-(-)-Citronellal ⇌ NADH + 2 H+ + Citronellate  (cytosol_0)
   Genes: fig|1736349.4.peg.669

4. 3-hydroxy-5-methylhex-4-enoyl-CoA:NAD+ oxidoreductase (rxn07883_c0), EC 1.1.1.35
   NAD + 3-Hydroxy-5-methylhex-4-enoyl-CoA ⇌ NADH + H+ + 5-Methyl-3-oxo-4-hexenoyl-CoA  (cytosol_0)
   Genes: fig|1736349.4.peg.56 or fig|1736349.4.peg.1615 or fig|1736349.4.peg.737 or fig|1736349.4.peg.1084 or fig|1736349.4.peg.4203

Genes: fig|1736349.4.peg.669, fig|1736349.4.peg.56, fig|1736349.4.peg.1615, fig|1736349.4.peg.737, fig|1736349.4.peg.1084, fig|1736349.4.peg.4203